EMBL GEMs Nostoc piscinale CENA21: Histidine metabolism
Organism: Nostoc piscinale CENA21
9 reactions and 9 genes.
The model file names no subsystems; reactions are grouped by the subsystem or pathway that their identifiers have in BiGG, VMH, KEGG or MetaCyc, so a group may be only a fragment of its pathway.

1. Phosphoribosylpyrophosphate synthetase, EC 2.7.6.1
   ATP + Alpha-D-Ribose 5-phosphate ⇌ AMP + H+ + 5-Phospho-alpha-D-ribose 1-diphosphate  (cytosol)
   Genes: WP_062294265.1

2. ATP phosphoribosyltransferase, EC 2.4.2.17
   ATP + 5-Phospho-alpha-D-ribose 1-diphosphate → Diphosphate + 1-(5-Phosphoribosyl)-ATP  (cytosol)
   Genes: WP_062292662.1

3. Phosphoribosyl-ATP pyrophosphatase, EC 3.6.1.31
   H2O + 1-(5-Phosphoribosyl)-ATP → H+ + Diphosphate + 1-(5-Phosphoribosyl)-AMP  (cytosol)
   Genes: WP_062297232.1

4. Phosphoribosyl-AMP cyclohydrolase, EC 3.5.4.19
   H2O + 1-(5-Phosphoribosyl)-AMP → 1-(5-Phosphoribosyl)-5-[(5-phosphoribosylamino)methylideneamino]imidazole-4-carboxamide  (cytosol)
   Genes: WP_062297232.1

5. 1-(5-phosphoribosyl)-5-[(5-phosphoribosylamino)methylideneamino)imidazole-4-carboxamide isomerase, EC 5.3.1.16
   1-(5-Phosphoribosyl)-5-[(5-phosphoribosylamino)methylideneamino]imidazole-4-carboxamide ⇌ 5-[(5-phospho-1-deoxyribulos-1-ylamino)methylideneamino]-1-(5-phosphoribosyl)imidazole-4-carboxamide  (cytosol)
   Genes: WP_062288252.1

6. Imidazole-glycerol-3-phosphate synthase, EC 4.1.3.-
   L-Glutamine + 5-[(5-phospho-1-deoxyribulos-1-ylamino)methylideneamino]-1-(5-phosphoribosyl)imidazole-4-carboxamide → 5-Amino-1-(5-Phospho-D-ribosyl)imidazole-4-carboxamide + D-erythro-1-(Imidazol-4-yl)glycerol 3-phosphate + L-Glutamate + H+  (cytosol)
   Genes: WP_062295048.1

7. Histidinol-phosphate transaminase, EC 2.6.1.9
   L-Glutamate + 3-(Imidazol-4-yl)-2-oxopropyl phosphate → 2-Oxoglutarate + L-Histidinol phosphate  (cytosol)
   Genes: WP_062292161.1 or WP_062294958.1

8. Histidinol-phosphatase, EC 3.1.3.15
   H2O + L-Histidinol phosphate → L-Histidinol + Phosphate  (cytosol)

9. Histidinol dehydrogenase, EC 1.1.1.23
   H2O + L-Histidinol + 2 NAD+ → 3 H+ + L-Histidine + 2 NADH  (cytosol)
   Genes: WP_062290376.1 or WP_062296543.1